One subsystem of EMBL GEMs Flexithrix dorotheae DSM 6795, a genome-scale metabolic model of Flexithrix dorotheae DSM 6795: 6 reactions and 4 genes.
The model file names no subsystems; reactions are grouped by the subsystem or pathway that their identifiers have in BiGG, VMH, KEGG or MetaCyc, so a group may be only a fragment of its pathway.

1. Alpha-glucuronidase, de-branching xylan
   H2O + Xylan (4 backbone units, 1 glcur side chain) <=> D-Glucuronate + Xylotetraose  (cytosol)
   Genes: WP_020528375.1

2. Exo-xylosidase
   3 H2O + Xylotetraose <=> 4 D-Xylose  (cytosol)
   Genes: WP_020528605.1

3. Exo-xylosidase
   2 H2O + Xylotriose <=> 3 D-Xylose  (cytosol)
   Genes: WP_020528605.1

4. Exo-xylosidase
   H2O + Xylobiose <=> 2 D-Xylose  (cytosol)
   Genes: WP_020528605.1

5. Xylanase (endo-acting) (extracellular)
   H2O + Xylan (12 backbone units, 3 glcur side chain) => Xylan (4 backbone units, 1 glcur side chain) + Xylan (8 backbone units, 2 glcur side chain)  (extracellular space)
   Genes: WP_020528376.1 or WP_020528655.1

6. Xylanase (endo-acting) (extracellular)
   H2O + Xylan (8 backbone units, 2 glcur side chain) => 2 Xylan (4 backbone units, 1 glcur side chain)  (extracellular space)
   Genes: WP_020528376.1 or WP_020528655.1

Subsystem: Xylan Metabolism